Pyruvate metabolism in Peptococcus niger DSM 20475
Subsystem of EMBL GEMs Peptococcus niger DSM 20475, a genome-scale metabolic model of Peptococcus niger DSM 20475. It holds 7 reactions and 7 genes.
The model file names no subsystems; reactions are grouped by the subsystem or pathway that their identifiers have in BiGG, VMH, KEGG or MetaCyc, so a group may be only a fragment of its pathway.

- Acetate + ATP <-> Acetyl phosphate + ADP in the cytosol. Acetate kinase (EC 2.7.2.15), encoded by WP_091791037.1.
- Acetyl-CoA + Phosphate <-> Acetyl phosphate + CoA in the cytosol. Phosphotransacetylase (EC 2.3.1.8), encoded by WP_091791738.1.
- Reduced glutathione + D-Lactaldehyde + NAD+ <-> H+ + (R)-S-Lactoylglutathione + NADH in the cytosol. D-Lactaldehyde NAD+ oxidoreductase (glutathione-formylating), no gene assigned.
- CoA + Pyruvate -> Acetyl-CoA + Formate in the cytosol. Pyruvate formate lyase (EC 2.3.1.54), encoded by WP_091791381.1 and WP_091791382.1.
- Acetaldehyde + CoA + NAD+ <-> Acetyl-CoA + H+ + NADH in the cytosol. Acetaldehyde dehydrogenase (acetylating) (EC 1.2.1.10), encoded by WP_091791380.1 or WP_091791467.1.
- Acetyl-CoA + 2 H+ + 2 NADH -> CoA + Ethanol + 2 NAD+ in the cytosol. Acetaldehyde dehydrogenase, encoded by WP_091791380.1.
- Ethanol + NAD+ <-> Acetaldehyde + H+ + NADH in the cytosol. Alcohol dehydrogenase (ethanol) (EC 1.1.1.71), encoded by WP_091791380.1 or WP_091791865.1.